Organism: Klenkia soli. Proteins placed by automatic annotation (unreviewed entries).

Sub-pathway: D-glyceraldehyde 3-phosphate and beta-D-fructose 6-phosphate from D-ribose 5-phosphate and D-xylulose 5-phosphate (non-oxidative stage)
Step 2 of 3: transaldolase (EC 2.2.1.2). Genes: tal (SAMN05660199_03743, A0A1H0S453)
  D-sedoheptulose 7-phosphate + D-glyceraldehyde 3-phosphate = D-erythrose 4-phosphate + beta-D-fructose 6-phosphate [RHEA:17053]

Sub-pathway: D-ribulose 5-phosphate from D-glucose 6-phosphate (oxidative stage)
Step 1 of 3: glucose-6-phosphate dehydrogenase (NADP(+)) (EC 1.1.1.49); glucose-6-phosphate dehydrogenase [NAD(P)(+)] (EC 1.1.1.363). Genes: zwf (SAMN05660199_00883, A0A1H0EWD4), zwf (SAMN05660199_01993, A0A1H0JJL8), zwf (SAMN05660199_03744, A0A1H0S5G6)
  D-glucose 6-phosphate + NADP(+) = 6-phospho-D-glucono-1,5-lactone + NADPH + H(+) [RHEA:15841]
Step 2 of 3: 6-phosphogluconolactonase (EC 3.1.1.31). Genes: pgl (SAMN05660199_03746, A0A1H0S4A4)
  6-phospho-D-glucono-1,5-lactone + H2O = 6-phospho-D-gluconate + H(+) [RHEA:12556]
Step 3 of 3: phosphogluconate dehydrogenase (NADP(+)-dependent, decarboxylating) (EC 1.1.1.44). Genes: SAMN05660199_02058 (A0A1H0K7R5)
  6-phospho-D-gluconate + NADP(+) = D-ribulose 5-phosphate + CO2 + NADPH [RHEA:10116]

Pathway: pentose phosphate pathway (carbohydrate degradation) in Klenkia soli.
